CRISPR-Cas system in uncultured Candidatus Poseidoniales archaeon

Genome GCA_000246735.1 (Thermoplasmatota); 1 of 46 orthologous groups present.

- Cas4, CRISPR/Cas system-associated exonuclease Cas4, RecB family (COG1468): MG2_0451 (EHR76039.1, 398 aa)
Not found in this genome: Cas3 (COG1203), Csm5 (COG1332), Cmr4 (COG1336), Csm3 (COG1337), Cas2 (COG1343), Cas10 (COG1353), Cmr1 (COG1367), Csm2 (COG1421), Csx1 (COG1517), Cas1 (COG1518), Csm4 (COG1567), Cas6 (COG1583), Cmr6 (COG1604), Cas5 (COG1688), Cmr3 (COG1769), Cas7 (COG1857), Cas3 (COG2254), Cmr5 (COG3337), Csa3 (COG3415), Cas9 (COG3513), Cas7 (COG3649), Csm6 (COG4006), Cas4 (COG4343), Cas6a (COG5551), Cas10d (COG5930), Cas12a (COG5931), Cas3f (COG5932), Cas5f (COG5933), Cas6e (COG5934), Cas6f (COG5935), Cas7f (COG5936), Cas8a4 (COG5937), Cas8b1 (COG5938), Cas8b2 (COG5939), Cas8b3 (COG5940), Cas8c (COG5941), Cas8e (COG5942), Cas8f (COG5943), Cas8g1 (COG5944), Csb1gr7 (COG5945), Csb5gr5 (COG5946), Csc1gr5 (COG5947), Csc2gr7 (COG5948), Cse2gr11 (COG5949), Csx10gr5 (COG5950)
